Lipid metabolism > fatty acid biosynthesis > plastidial fatty acid synthase (ptFAS) system > termination of fatty acid chains > oleoyl-ACP thioesterase (FATA)
Durio zibethinus, MapMan bin assignment (PLAZA 5.0)

Identifier: 5.1.4.7.1
Parent bin: Lipid metabolism > fatty acid biosynthesis > plastidial fatty acid synthase (ptFAS) system > termination of fatty acid chains

Genes assigned to this bin (3):
- Duzib133G0677
- Duzib211G0005
- Duzib211G0367
